L-leucine biosynthesis in Luteimonas wenzhouensis

Class: Amino-acid biosynthesis. Proteins placed by automatic annotation (unreviewed entries).

Sub-pathway: L-leucine from 3-methyl-2-oxobutanoate
Step 1 of 4: 2-isopropylmalate synthase (EC 2.3.3.13). Genes: leuA (FQY79_14605, A0A5C5TTZ2)
  3-methyl-2-oxobutanoate + acetyl-CoA + H2O = (2S)-2-isopropylmalate + CoA + H(+) [RHEA:21524]
Step 2 of 4: 3-isopropylmalate dehydratase (EC 4.2.1.33). Genes: leuD (FQY79_14590, A0A5C5TTG8), leuC (FQY79_14585, A0A5C5TUS8)
  (2R,3S)-3-isopropylmalate = (2S)-2-isopropylmalate [RHEA:32287]
Step 3 of 4: 3-isopropylmalate dehydrogenase (EC 1.1.1.85). Genes: leuB (FQY79_14600, A0A5C5TUC0)
  (2R,3S)-3-isopropylmalate + NAD(+) = 4-methyl-2-oxopentanoate + CO2 + NADH [RHEA:32271]
Step 4 of 4: branched-chain-amino-acid transaminase (EC 2.6.1.42). Genes: ilvE (FQY79_12695, A0A5C5TWA9)
  L-leucine + 2-oxoglutarate = 4-methyl-2-oxopentanoate + L-glutamate [RHEA:18321]
  L-valine + 2-oxoglutarate = 3-methyl-2-oxobutanoate + L-glutamate [RHEA:24813]
  L-isoleucine + 2-oxoglutarate = (S)-3-methyl-2-oxopentanoate + L-glutamate [RHEA:24801]
